One subsystem of Hypericibacter-adhaerens (paromita98/RECONSTRUCTION-OF-GENOME-SCALE-METABOLIC-MODEL), a genome-scale metabolic model of Hypericibacter adhaerens: 4 reactions and 1 gene.

1. D-glucose-6-phosphate aldose-ketose-isomerase, EC 5.3.1.9
   D-glucose-6-phosphate ⇌ D-fructose-6-phosphate  (cytosol)
   Genes: NZ_CP042582_1_1429220_1427628
   KEGG R00771; MetaNetX MNXR106678

2. beta-D-Glucose 6-phosphate ketol-isomerase, EC 5.3.1.9
   beta-D-Glucose 6-phosphate ⇌ D-fructose-6-phosphate  (cytosol)
   Genes: NZ_CP042582_1_1429220_1427628

3. alpha-D-Glucose 6-phosphate ketol-isomerase, EC 5.3.1.9
   D-glucose-6-phosphate ⇌ beta-D-Glucose 6-phosphate  (cytosol)
   Genes: NZ_CP042582_1_1429220_1427628

4. alpha-D-Glucose 6-phosphate ketol-isomerase, EC 5.3.1.9
   6-O-phosphonato-alpha-D-glucopyranose ⇌ 6-O-phosphonato-beta-D-fructofuranose  (cytosol)
   Genes: NZ_CP042582_1_1429220_1427628

Subsystem: sucrose biosynthesis III